L-leucine biosynthesis in Cryptococcus wingfieldii CBS 7118

Class: Amino-acid biosynthesis. Proteins placed by automatic annotation (unreviewed entries).

Sub-pathway: L-leucine from 3-methyl-2-oxobutanoate
Step 2 of 4: 3-isopropylmalate dehydratase (EC 4.2.1.33). Genes: L198_00611 (A0A1E3K799)
  (2R,3S)-3-isopropylmalate = (2S)-2-isopropylmalate [RHEA:32287]
Step 3 of 4: 3-isopropylmalate dehydrogenase (EC 1.1.1.85). Genes: L198_06374 (A0A1E3IM58)
  (2R,3S)-3-isopropylmalate + NAD(+) = 4-methyl-2-oxopentanoate + CO2 + NADH [RHEA:32271]
